Solute transport > carrier-mediated transport > MFS superfamily > SP family > polyol/monosaccharide transporter (PLT)
Dioscorea dumetorum, MapMan bin assignment (PLAZA 5.0)

Identifier: 24.2.2.1.7
Parent bin: Solute transport > carrier-mediated transport > MFS superfamily > SP family

Genes assigned to this bin (5):
- DDU273G0015
- DDU273G0142
- DDU273G0240
- DDU394G0039
- DDU801G0294
